# Glycolysis / Gluconeogenesis - Ralstonia pseudosolanacearum GMI1000
KEGG pathway rso00010
Organism: Ralstonia pseudosolanacearum GMI1000 (Prokaryotes > Bacteria > Betaproteobacteria > Ralstonia)
The steps and any description are KEGG's general ones. This genome's genes are matched to them by orthology.
Class: Metabolism > Carbohydrate metabolism

Gluconeogenesis, oxaloacetate => fructose-6P (module M00003, complete in this genome)
1) Oxaloacetate => Phosphoenolpyruvate. GTP + Oxaloacetate <=> GDP + Phosphoenolpyruvate + CO2 (R00431, EC 4.1.1.32). Catalysed by phosphoenolpyruvate carboxykinase (GTP): pckG (RSc0017). Alternatively: ITP + Oxaloacetate <=> IDP + Phosphoenolpyruvate + CO2 (R00726, EC 4.1.1.32). Catalysed by phosphoenolpyruvate carboxykinase (GTP): pckG.
2) Phosphoenolpyruvate <=> 2-Phospho-D-glycerate. 2-Phospho-D-glycerate <=> Phosphoenolpyruvate + H2O (R00658, EC 4.2.1.11). Catalysed by enolase 1/2/3: eno (RSc1129).
3) 2-Phospho-D-glycerate <=> 3-Phospho-D-glycerate (R01518, EC 5.4.2.11). Catalysed by 2,3-bisphosphoglycerate-dependent phosphoglycerate mutase: gpmA (RSc0353); 2,3-bisphosphoglycerate-dependent phosphoglycerate mutase: gpmB (RSc0499).
4) 3-Phospho-D-glycerate <=> 3-Phospho-D-glyceroyl phosphate. ATP + 3-Phospho-D-glycerate <=> ADP + 3-Phospho-D-glyceroyl phosphate (R01512, EC 2.7.2.3). Catalysed by phosphoglycerate kinase: pgk (RSc0571).
5) 3-Phospho-D-glyceroyl phosphate <=> D-Glyceraldehyde 3-phosphate. D-Glyceraldehyde 3-phosphate + Orthophosphate + NAD+ <=> 3-Phospho-D-glyceroyl phosphate + NADH + H+ (R01061, EC 1.2.1.12). Catalysed by glyceraldehyde 3-phosphate dehydrogenase (phosphorylating): gapA (RSc2749).
6) D-Glyceraldehyde 3-phosphate <=> Glycerone phosphate (R01015, EC 5.3.1.1). Catalysed by triosephosphate isomerase (TIM): tpiA (RSc2064).
7) Glycerone phosphate + D-Glyceraldehyde 3-phosphate <=> D-Fructose 1,6-bisphosphate. D-Fructose 1,6-bisphosphate <=> Glycerone phosphate + D-Glyceraldehyde 3-phosphate (R01068, EC 4.1.2.13). Catalysed by fructose-bisphosphate aldolase, class II: fbaA (RSc0573).
8) D-Fructose 1,6-bisphosphate => D-Fructose 6-phosphate. D-Fructose 1,6-bisphosphate + H2O <=> D-Fructose 6-phosphate + Orthophosphate (R00762, EC 3.1.3.11). Catalysed by fructose-1,6-bisphosphatase I: fbp (RSc2126).

Pyruvate oxidation, pyruvate => acetyl-CoA (module M00307, complete in this genome)
1) Pyruvate + Thiamin diphosphate => 2-(alpha-Hydroxyethyl)thiamine diphosphate. Pyruvate + Thiamin diphosphate <=> 2-(alpha-Hydroxyethyl)thiamine diphosphate + CO2 (R00014, EC 1.2.4.1). Catalysed by pyruvate dehydrogenase E1 component: aceE (RSc1600).
2) 2-(alpha-Hydroxyethyl)thiamine diphosphate + Enzyme N6-(lipoyl)lysine <=> [Dihydrolipoyllysine-residue acetyltransferase] S-acetyldihydrolipoyllysine + Thiamin diphosphate (R03270, EC 1.2.4.1). Catalysed by pyruvate dehydrogenase E1 component: aceE.
3) [Dihydrolipoyllysine-residue acetyltransferase] S-acetyldihydrolipoyllysine <=> Acetyl-CoA + Enzyme N6-(dihydrolipoyl)lysine. Acetyl-CoA + Enzyme N6-(dihydrolipoyl)lysine <=> CoA + [Dihydrolipoyllysine-residue acetyltransferase] S-acetyldihydrolipoyllysine (R02569, EC 2.3.1.12). Catalysed by pyruvate dehydrogenase E2 component (dihydrolipoyllysine-residue acetyltransferase): aceF (RSc1601).
  Alternative to steps 1-3: Pyruvate => Acetyl-CoA. Pyruvate + CoA + NAD+ <=> Acetyl-CoA + CO2 + NADH + H+ (R00209, EC 1.2.1.104). Catalysed by pyruvate dehydrogenase E1 component: aceE; dihydrolipoyl dehydrogenase: RSc1271, lpdA (RSc1603); pyruvate dehydrogenase E2 component (dihydrolipoyllysine-residue acetyltransferase): aceF.
4) Enzyme N6-(dihydrolipoyl)lysine <=> Enzyme N6-(lipoyl)lysine. Enzyme N6-(dihydrolipoyl)lysine + NAD+ <=> Enzyme N6-(lipoyl)lysine + NADH + H+ (R07618, EC 1.8.1.4). Catalysed by dihydrolipoyl dehydrogenase: RSc1271, lpdA.

Glycolysis (Embden-Meyerhof pathway), glucose => pyruvate (module M00001, partly present)
1) alpha-D-Glucose => alpha-D-Glucose 6-phosphate. ATP + alpha-D-Glucose <=> ADP + alpha-D-Glucose 6-phosphate (R01786, EC 2.7.1.2). Catalysed by glucokinase: glk (RSp1557).
2) alpha-D-Glucose 6-phosphate <=> D-Fructose 6-phosphate (R13199, EC 5.3.1.9). Catalysed by glucose-6-phosphate isomerase: pgi (RSc1719).
3) D-Fructose 6-phosphate => D-Fructose 1,6-bisphosphate. Reaction R00756 or R05805. No gene is listed for this step.
4) D-Fructose 1,6-bisphosphate <=> Glycerone phosphate + D-Glyceraldehyde 3-phosphate. Reaction R01068 (fbaA), as in step 7 of module M00003.
5) Glycerone phosphate <=> D-Glyceraldehyde 3-phosphate. Reaction R01015 (tpiA), as in step 6 of module M00003.
6) D-Glyceraldehyde 3-phosphate <=> 3-Phospho-D-glyceroyl phosphate. Reaction R01061 (gapA), as in step 5 of module M00003.
7) 3-Phospho-D-glyceroyl phosphate <=> 3-Phospho-D-glycerate. Reaction R01512 (pgk), as in step 4 of module M00003.
8) 3-Phospho-D-glycerate <=> 2-Phospho-D-glycerate. Reaction R01518 (gpmA, gpmB), as in step 3 of module M00003.
9) 2-Phospho-D-glycerate <=> Phosphoenolpyruvate. Reaction R00658 (eno), as in step 2 of module M00003.
10) Phosphoenolpyruvate => Pyruvate. ATP + Pyruvate <=> ADP + Phosphoenolpyruvate (R00200, EC 2.7.1.40). Catalysed by pyruvate kinase: pykA2 (RSp1448), pykA1 (RSc0572).

Further reactions
  alpha-D-Glucose <=> beta-D-Glucose (R01602, EC 5.1.3.3). Catalysed by aldose 1-epimerase: RSc2754, RSc1083.
  beta-D-Glucose => beta-D-Glucose 6-phosphate. ATP + beta-D-Glucose <=> ADP + beta-D-Glucose 6-phosphate (R01600, EC 2.7.1.2). Catalysed by glucokinase: glk.
  alpha-D-Glucose 6-phosphate <=> beta-D-Glucose 6-phosphate (R02739, EC 5.3.1.9). Catalysed by glucose-6-phosphate isomerase: pgi.
  alpha-D-Glucose 6-phosphate <=> beta-D-Fructose 6-phosphate (R02740, EC 5.3.1.9). Catalysed by glucose-6-phosphate isomerase: pgi.
  Pyruvate <=> Phosphoenolpyruvate. ATP + Pyruvate + H2O <=> AMP + Phosphoenolpyruvate + Orthophosphate (R00199, EC 2.7.9.2). Catalysed by pyruvate, water dikinase: ppsA (RSc1421).
  Acetate => Acetyl-CoA. ATP + Acetate + CoA <=> AMP + Diphosphate + Acetyl-CoA (R00235, EC 6.2.1.1). Catalysed by acetyl-CoA synthetase: acsA (RSc1952), RSp0651, RSp1265.
  Acetaldehyde <=> Acetate. Acetaldehyde + NAD+ + H2O <=> Acetate + NADH + H+ (R00710, EC 1.2.1.3). Catalysed by aldehyde dehydrogenase (NAD+): RSc2350.
  Acetaldehyde <=> Acetate. Acetaldehyde + NADP+ + H2O <=> Acetate + NADPH + H+ (R00711, EC 1.2.1.-). Catalysed by aldehyde dehydrogenase: exaC (RSc3128).
  Ethanol <=> Acetaldehyde. Ethanol + NADP+ <=> Acetaldehyde + NADPH + H+ (R00746, EC 1.1.1.2). Catalysed by alcohol dehydrogenase (NADP+): RSc0632, RSp1124.
  Ethanol <=> Acetaldehyde. Ethanol + NAD+ <=> Acetaldehyde + NADH + H+ (R00754, EC 1.1.1.1). Catalysed by S-(hydroxymethyl)glutathione dehydrogenase / alcohol dehydrogenase: adhC2 (RSc0605), adhC1 (RSp0069); alcohol dehydrogenase, propanol-preferring: RSc0181, adhA (RSc3130), RSc1505.
  D-Glucose 1-phosphate <=> alpha-D-Glucose 6-phosphate (R00959, EC 5.4.2.2). Catalysed by phosphomannomutase / phosphoglucomutase: RSc0691.

Modules complete in this genome
  Glycolysis, core module involving three-carbon compounds (M00002)
  Gluconeogenesis, oxaloacetate => fructose-6P (M00003)
  Pyruvate oxidation, pyruvate => acetyl-CoA (M00307)
